Pathway: Phenylalanine metabolism - Baekduia alba
KEGG pathway bala00360
Organism: Baekduia alba (Prokaryotes > Bacteria > Actinomycetota > Baekduia)
Projected from a reference pathway through KEGG orthologs, so not all of it need apply to this organism.
Class: Metabolism > Amino acid metabolism

[Trans-cinnamate degradation, trans-cinnamate => acetyl-CoA (module M00545, partly present)]
(1) trans-Cinnamate => cis-3-(3-Carboxyethenyl)-3,5-cyclohexadiene-1,2-diol. trans-Cinnamate + Oxygen + NADH + H+ <=> cis-3-(3-Carboxyethenyl)-3,5-cyclohexadiene-1,2-diol + NAD+ (R06783, EC 1.14.12.19). Catalysed by 3-phenylpropionate/trans-cinnamate dioxygenase ferredoxin reductase component: ddmA1 (DSM104299_01258), thcD_1 (DSM104299_01819), thcD_2 (DSM104299_02019); 3-phenylpropionate/trans-cinnamate dioxygenase ferredoxin component: hcaC (DSM104299_01273).
(2) cis-3-(3-Carboxyethenyl)-3,5-cyclohexadiene-1,2-diol => trans-2,3-Dihydroxycinnamate. Reaction R06785. No gene is listed for this step.
(3) From the substrate of step 1: trans-Cinnamate => trans-3-Hydroxycinnamate. Reaction R06781. No gene is listed for this step.
(4) trans-3-Hydroxycinnamate => trans-2,3-Dihydroxycinnamate. trans-3-Hydroxycinnamate + Oxygen + NADH + H+ <=> trans-2,3-Dihydroxycinnamate + H2O + NAD+ (R06787, EC 1.14.13.127). Catalysed by 3-(3-hydroxy-phenyl)propionate hydroxylase: mhpA_1 (DSM104299_00467).
(5) trans-2,3-Dihydroxycinnamate => 2-Hydroxy-6-ketononatrienedioate. Reaction R06788. No gene is listed for this step.
(6) 2-Hydroxy-6-ketononatrienedioate => 2-Hydroxy-2,4-pentadienoate. 2-Hydroxy-6-ketononatrienedioate + H2O <=> 2-Hydroxy-2,4-pentadienoate + Fumarate (R06789, EC 3.7.1.14). Catalysed by 2-hydroxy-6-oxonona-2,4-dienedioate hydrolase: hsaD (DSM104299_04003), xylF_5 (DSM104299_05456).
(7) 2-Hydroxy-2,4-pentadienoate => 4-Hydroxy-2-oxopentanoate. 2-Hydroxy-2,4-pentadienoate + H2O <=> 4-Hydroxy-2-oxopentanoate (R02601, EC 4.2.1.80). Catalysed by 2-keto-4-pentenoate hydratase: mhpD (DSM104299_04000), tesE (DSM104299_05644).
(8) 4-Hydroxy-2-oxopentanoate => Acetaldehyde. Acetaldehyde + Pyruvate <=> 4-Hydroxy-2-oxopentanoate (R00750, EC 4.1.3.39). Catalysed by 4-hydroxy 2-oxovalerate aldolase: DSM104299_03998, DSM104299_05642.
(9) Acetaldehyde <=> Acetyl-CoA. Acetaldehyde + CoA + NAD+ <=> Acetyl-CoA + NADH + H+ (R00228, EC 1.2.1.10). Catalysed by acetaldehyde dehydrogenase: bphJ (DSM104299_03999), mhpF (DSM104299_05643).

[Further reactions]
* 2-(1,2-Epoxy-1,2-dihydrophenyl)acetyl-CoA <=> 2-Oxepin-2(3H)-ylideneacetyl-CoA (R09837, EC 5.3.3.18). Catalysed by 2-(1,2-epoxy-1,2-dihydrophenyl)acetyl-CoA isomerase: paaG_2 (DSM104299_04294).
* 3-Oxo-5,6-dehydrosuberyl-CoA => 5-Carboxy-2-pentenoyl-CoA. 3-Oxo-5,6-dehydrosuberyl-CoA + CoA <=> 5-Carboxy-2-pentenoyl-CoA + Acetyl-CoA (R09839, EC 2.3.1.223). Catalysed by 2-(1,2-epoxy-1,2-dihydrophenyl)acetyl-CoA isomerase: paaG_2.
* (3S)-3-Hydroxyadipyl-CoA => 3-Oxoadipyl-CoA. (3S)-3-Hydroxyadipyl-CoA + NAD+ <=> 3-Oxoadipyl-CoA + NADH + H+ (R06941, EC 1.1.1.157). Catalysed by 3-hydroxybutyryl-CoA dehydrogenase: fadB2_1 (DSM104299_01954), fadB_1 (DSM104299_02077), fadB2_2 (DSM104299_02216), paaH (DSM104299_04272), mmgB (DSM104299_04513).
* 2-Hydroxy-6-oxonona-2,4-diene-1,9-dioate => Succinate + 2-Hydroxy-2,4-pentadienoate. 2-Hydroxy-2,4-pentadienoate + Succinate <=> 2-Hydroxy-6-oxonona-2,4-diene-1,9-dioate + H2O (R02603, EC 3.7.1.14). Catalysed by 2-hydroxy-6-oxonona-2,4-dienedioate hydrolase: hsaD, xylF_5.
* 3-(3-Hydroxyphenyl)propanoic acid => 3-(2,3-Dihydroxyphenyl)propanoate. 3-(3-Hydroxyphenyl)propanoic acid + Oxygen + NADH + H+ <=> 3-(2,3-Dihydroxyphenyl)propanoate + H2O + NAD+ (R06786, EC 1.14.13.127). Catalysed by 3-(3-hydroxy-phenyl)propionate hydroxylase: mhpA_1.
* Phenylpropanoate => cis-3-(Carboxy-ethyl)-3,5-cyclo-hexadiene-1,2-diol. Phenylpropanoate + Oxygen + NADH + H+ <=> cis-3-(Carboxy-ethyl)-3,5-cyclo-hexadiene-1,2-diol + NAD+ (R06782, EC 1.14.12.19). Catalysed by 3-phenylpropionate/trans-cinnamate dioxygenase ferredoxin reductase component: ddmA1, thcD_1, thcD_2; 3-phenylpropionate/trans-cinnamate dioxygenase ferredoxin component: hcaC.
* Phenylpyruvate <=> L-Phenylalanine. L-Phenylalanine + 2-Oxoglutarate <=> Phenylpyruvate + L-Glutamate (R00694, EC 2.6.1.9). Catalysed by histidinol-phosphate aminotransferase: DSM104299_01731, pat (DSM104299_02389), DSM104299_04830.
* Phenylpyruvate => 2-Hydroxyphenylacetate. Phenylpyruvate + Oxygen <=> 2-Hydroxyphenylacetate + CO2 (R01372, EC 1.13.11.27). Catalysed by 4-hydroxyphenylpyruvate dioxygenase: hpd (DSM104299_01745).
* Phenylacetaldehyde <=> Phenylacetic acid. Phenylacetaldehyde + NAD+ + H2O <=> Phenylacetic acid + NADH + H+ (R02536, EC 1.2.1.39). Catalysed by phenylacetaldehyde dehydrogenase: styD_1 (DSM104299_00298).
* 2-Phenylacetamide => Phenylacetic acid. 2-Phenylacetamide + H2O <=> Phenylacetic acid + Ammonia (R02540, EC 3.5.1.4). Catalysed by amidase: gatA_1 (DSM104299_00187), nylA_1 (DSM104299_00943), amiB2 (DSM104299_01962), amiA2 (DSM104299_04939).
* Phenethylamine <=> Phenylacetaldehyde. Phenethylamine + Oxygen + H2O <=> Phenylacetaldehyde + Ammonia + Hydrogen peroxide (R02613, EC 1.4.3.4). Catalysed by monoamine oxidase: aofH_1 (DSM104299_02139), aofH_2 (DSM104299_04404).
* L-Phenylalanine => L-Tyrosine. Tetrahydrobiopterin + L-Phenylalanine + Oxygen <=> Dihydrobiopterin + L-Tyrosine + H2O (R01795, EC 1.14.16.1). Catalysed by phenylalanine-4-hydroxylase: pacX (DSM104299_01966).
